16bestgem Scytosiphon promiscuus MALE: UTP and CTP dephosphorylation II
Organism: Scytosiphon promiscuus
3 reactions and 6 genes.

1. UTP:ammonia ligase(ADP-forming)
   ATP + UTP + L-glutamine + H2O -> 2 H+ + ADP + phosphate + CTP + L-glutamate  (cytosol)
   Genes: (S_promiscuus_M_contig8_18248_1 and S_promiscuus_M_contig10_1151_1) or (S_promiscuus_M_contig8_18248_1) or (S_promiscuus_M_contig10_1151_1) or (S_promiscuus_M_contig2_5600_1) or (S_promiscuus_M_contig9_18952_1)

2. ATP diphosphohydrolase (phosphate-forming)
   2 H2O + CTP -> 2 H+ + 2 phosphate + CMP  (cytosol)
   Genes: (S_promiscuus_M_contig28_8268_1) or (S_promiscuus_M_contig9_18854_1)

3. UTP diphosphohydrolase
   2 H2O + UTP -> 2 H+ + 2 phosphate + UMP  (cytosol)
   Genes: (S_promiscuus_M_contig28_8268_1) or (S_promiscuus_M_contig9_18854_1)

Genes: S_promiscuus_M_contig8_18248_1, S_promiscuus_M_contig10_1151_1, S_promiscuus_M_contig2_5600_1, S_promiscuus_M_contig9_18952_1, S_promiscuus_M_contig28_8268_1, S_promiscuus_M_contig9_18854_1